Betaine biosynthesis via choline pathway in Borborobacter arsenicus

Class: Amine and polyamine biosynthesis. Proteins placed by automatic annotation (unreviewed entries).

Sub-pathway: betaine from betaine aldehyde
Step 1 of 1: betaine-aldehyde dehydrogenase (EC 1.2.1.8); choline dehydrogenase (EC 1.1.99.1). Genes: betA (EET67_13535, A0A432V5F3)
  betaine aldehyde + NAD(+) + H2O = glycine betaine + NADH + 2 H(+) [RHEA:15305]
  choline + A = betaine aldehyde + AH2 [RHEA:17433]

Not placed at a step:
Other members. Genes: betI (EET67_13520, A0A432V5F1)
